A KEGG organism pathway
Organism: Mixta theicola (Prokaryotes > Bacteria > Enterobacteria > Mixta)
Genes are placed on KEGG's reference pathway by orthology. The organism may not use every step.

[Reactions]
* 3-[(3aS,4S,5R,7aS)-5-Hydroxy-7a-methyl-1-oxooctahydro-1H-inden-4-yl]-3-oxopropanoyl-CoA => Acetyl-CoA + (3aS,4S,5R,7aS)-5-Hydroxy-7a-methyl-1-oxooctahydro-1H-indene-4-carboxyl-CoA. 3-[(3aS,4S,5R,7aS)-5-Hydroxy-7a-methyl-1-oxooctahydro-1H-inden-4-yl]-3-oxopropanoyl-CoA + CoA <=> (3aS,4S,5R,7aS)-5-Hydroxy-7a-methyl-1-oxooctahydro-1H-indene-4-carboxyl-CoA + Acetyl-CoA (R13479, EC 2.3.1.16). Catalysed by acetyl-CoA acyltransferase: fadI (C7M52_00691), fadA (C7M52_03839).
* 9-Carboxy-6-methyl-3,7-dioxononanoyl-CoA => Acetyl-CoA + 7-Carboxy-4-methyl-5-oxoheptanoyl-CoA. 9-Carboxy-6-methyl-3,7-dioxononanoyl-CoA + CoA <=> 7-Carboxy-4-methyl-5-oxoheptanoyl-CoA + Acetyl-CoA (R13483, EC 2.3.1.16). Catalysed by acetyl-CoA acyltransferase: fadI, fadA.
* 3,24-Dioxocholest-4-en-26-oyl-CoA => Propanoyl-CoA + 3-Oxochol-4-en-24-oyl-CoA. 3,24-Dioxocholest-4-en-26-oyl-CoA + CoA <=> 3-Oxochol-4-en-24-oyl-CoA + Propanoyl-CoA (R13467, EC 2.3.1.16). Catalysed by acetyl-CoA acyltransferase: fadI, fadA.
* 3,22-Dioxochol-4-en-24-oyl-CoA => Acetyl-CoA + 3-Oxopregnene-20-carboxyl-CoA. 3,22-Dioxochol-4-en-24-oyl-CoA + CoA <=> 3-Oxopregnene-20-carboxyl-CoA + Acetyl-CoA (R13471, EC 2.3.1.16). Catalysed by acetyl-CoA acyltransferase: fadI, fadA.

Name of this pathway: Steroid degradation - Mixta theicola
KEGG pathway mthi00984
Class: Metabolism > Xenobiotics biodegradation and metabolism
